Pyridoxal 5'-phosphate salvage in Klebsiella aerogenes KCTC 2190

Class: Cofactor metabolism. Proteins placed by automatic annotation (unreviewed entries).

Sub-pathway: pyridoxal 5'-phosphate from pyridoxal
Step 1 of 1: pyridoxal kinase (EC 2.7.1.35). Genes: pdxY (EAE_17900, A0A0H3FZY9)
  pyridoxal + ATP = pyridoxal 5'-phosphate + ADP + H(+) [RHEA:10224]

Sub-pathway: pyridoxal 5'-phosphate from pyridoxine 5'-phosphate
Step 1 of 1: pyridoxal 5'-phosphate synthase (EC 1.4.3.5). Genes: pdxH (EAE_17890, A0A0H3FVZ9)
  pyridoxine 5'-phosphate + O2 = pyridoxal 5'-phosphate + H2O2 [RHEA:15149]
  pyridoxamine 5'-phosphate + O2 + H2O = pyridoxal 5'-phosphate + H2O2 + NH4(+) [RHEA:15817]
